A KEGG organism pathway
Organism: Methylobacter sp. S3L5C (Prokaryotes > Bacteria > other Gammaproteobacteria > Methylobacter)
Projected from a reference pathway through KEGG orthologs, so not all of it need apply to this organism.

Genes
- KKZ03_02465: RNA pyrophosphohydrolase [K08311; EC 3.6.1.-]
- KKZ03_17190: Rne/Rng family ribonuclease [K08300; EC 3.1.26.12]
- KKZ03_05615: DEAD/DEAH box helicase [K03732; EC 5.6.2.7]
- eno (KKZ03_03555): phosphopyruvate hydratase [K01689; EC 4.2.1.11]
- pnp (KKZ03_18695): polyribonucleotide nucleotidyltransferase [K00962; EC 2.7.7.8]
- KKZ03_06735: DEAD/DEAH box helicase [K11927; EC 5.6.2.7]
- KKZ03_11210: DEAD/DEAH box helicase [K11927; EC 5.6.2.7]
- rnr (KKZ03_12800): ribonuclease R [K12573; EC 3.1.13.1]
- KKZ03_15860: DEAD/DEAH box helicase [K05592; EC 5.6.2.7]
- recQ (KKZ03_21510): DNA helicase RecQ [K03654; EC 5.6.2.4]
- rho (KKZ03_05625): transcription termination factor Rho [K03628]
- dnaK (KKZ03_07800): molecular chaperone DnaK [K04043]
- dnaK (KKZ03_17885): molecular chaperone DnaK [K04043]
- groL (KKZ03_02565): chaperonin GroEL [K04077; EC 5.6.1.7]
- groEL (KKZ03_11735): chaperonin GroEL [K04077; EC 5.6.1.7]
- hfq (KKZ03_11110): RNA chaperone Hfq [K03666]
- ppk1 (KKZ03_09495): polyphosphate kinase 1 [K00937; EC 2.7.4.1]
- ppk1 (KKZ03_10160): polyphosphate kinase 1 [K00937; EC 2.7.4.1]
- pcnB (KKZ03_02705): polynucleotide adenylyltransferase PcnB [K00970; EC 2.7.7.19]

Name of this pathway: RNA degradation - Methylobacter sp. S3L5C
KEGG pathway mesl03018
Class: Genetic Information Processing > Folding, sorting and degradation

The correct processing, quality control and turnover of cellular RNA molecules are critical to many aspects in the expression of genetic information. In eukaryotes, two major pathways of mRNA decay exist and both pathways are initiated by poly(A) shortening of the mRNA. In the 5' to 3' pathway, this is followed by decapping which then permits the 5' to 3' exonucleolytic degradation of transcripts. In the 3' to 5' pathway, the exosome, a large multisubunit complex, plays a key role. The exosome exists in archaeal cells, too. In bacteria, endoribonuclease E, a key enzyme involved in RNA decay and processing, organizes a protein complex called degradosome. RNase E or R interacts with the phosphate-dependent exoribonuclease polynucleotide phosphorylase, DEAD-box helicases, and additional factors in the RNA-degrading complex.
